Photosynthesis > photophosphorylation > photosystem II > PS-II complex > oxygen-evolving center (OEC) extrinsic components
Tripterygium wilfordii, MapMan bin assignment (PLAZA 5.0)

Identifier: 1.1.1.2.2
Parent bin: Photosynthesis > photophosphorylation > photosystem II > PS-II complex
Child terms with annotated genes: Photosynthesis > photophosphorylation > photosystem II > PS-II complex > oxygen-evolving center (OEC) extrinsic components > component OEC33/PsbO (3); Photosynthesis > photophosphorylation > photosystem II > PS-II complex > oxygen-evolving center (OEC) extrinsic components > component OEC23/PsbP (2); Photosynthesis > photophosphorylation > photosystem II > PS-II complex > oxygen-evolving center (OEC) extrinsic components > component OEC16/PsbQ (2)

Photosynthesis > photophosphorylation > photosystem II > PS-II complex > oxygen-evolving center (OEC) extrinsic components > component OEC33/PsbO (3):
- TWI09G0633
- TWI53G0315
- TWI73G0444

Photosynthesis > photophosphorylation > photosystem II > PS-II complex > oxygen-evolving center (OEC) extrinsic components > component OEC23/PsbP (2):
TWI14G0595, TWI23G0402

Photosynthesis > photophosphorylation > photosystem II > PS-II complex > oxygen-evolving center (OEC) extrinsic components > component OEC16/PsbQ (2):
- TWI38G0662
- TWI63G1530
